One subsystem of Path2Models BMID000000141885, a genome-scale metabolic model of Marinomonas sp. (strain MWYL1): 26 reactions and 39 genes.
The model assigns no subsystems; reactions are grouped by the KEGG pathway of their KEGG reaction, so a group may be only a fragment of its pathway. Arrows are two-way because the pipeline did not curate directions.

reaction | equation | compartment | EC | gene rule | PMID
oxalosuccinate carboxy-lyase (2-oxoglutarate-forming) | H(+) + oxalatosuccinate(3-) <=> CO(2) + 2-oxoglutarate | intracellular | 1.1.1.41, 1.1.1.42, 4.1.1.- | Mmwyl1_3267 or MetaCyc_GHKD_3336_MONOMER | -
R00621 | 2 H(+) + 2-oxoglutarate + Thiamine diphosphate <=> CO(2) + 3-Carboxy-1-hydroxypropyl-ThPP | intracellular | 1.2.4.2 | Mmwyl1_2800 or Mmwyl1_0058 or Mmwyl1_2798 or Mmwyl1_2799 or Mmwyl1_3122 | -
R03316 | [Dihydrolipoyllysine-residue succinyltransferase] S-succinyldihydrolipoyllysine + Thiamine diphosphate <=> 3-Carboxy-1-hydroxypropyl-ThPP + Enzyme N6-(lipoyl)lysine | intracellular | 1.2.4.2 | Mmwyl1_2800 or Mmwyl1_0058 or Mmwyl1_2798 or Mmwyl1_2799 or Mmwyl1_3122 | -
R03270 | H(+) + [Dihydrolipoyllysine-residue acetyltransferase] S-acetyldihydrolipoyllysine + Thiamine diphosphate <=> 2-Hydroxyethyl-ThPP + Enzyme N6-(lipoyl)lysine | intracellular | 1.2.4.1 | Mmwyl1_2307 or Mmwyl1_0058 or Mmwyl1_2306 or Mmwyl1_2798 | -
pyruvate:thiamin diphosphate acetaldehydetransferase (decarboxylating) | H(+) + H(+) + pyruvate + Thiamine diphosphate <=> CO(2) + 2-Hydroxyethyl-ThPP | intracellular | 1.2.4.1, 2.2.1.6, 4.1.1.1 | Mmwyl1_2307 or Mmwyl1_1319 or Mmwyl1_1320 or Mmwyl1_0058 or Mmwyl1_2306 or Mmwyl1_2798 or MetaCyc_GHKD_2345_MONOMER | -
ATP:oxaloacetate carboxy-lyase (transphosphorylating;phosphoenolpyruvate-forming) | CO(2) + ADP + phosphoenolpyruvate <=> ATP + oxaloacetate | intracellular | 4.1.1.49 | Mmwyl1_3504 or Mmwyl1_1255 or MetaCyc_GHKD_3573_MONOMER | -
acetyl-CoA:oxaloacetate C-acetyltransferase (thioester-hydrolysing) | H2O + acetyl-CoA(4-) + oxaloacetate <=> H(+) + CoA + citrate | intracellular | 2.3.3.1, 2.3.3.3, 4.1.3.7 | Mmwyl1_2805 or MetaCyc_GHKD_2867_MONOMER | -
citrate hydro-lyase (cis-aconitate-forming) | H2O + cis-aconitate(3-) <=> citrate | intracellular | 4.2.1.3, 4.2.1.4 | Mmwyl1_1881 or Mmwyl1_2097 or MetaCyc_GHKD_1904_MONOMER or MetaCyc_GHKD_2120_MONOMER | -
acetyl-CoA:oxaloacetate C-acetyltransferase [(pro-S)-carboxymethyl-forming, ADP-phosphorylating] | CoA + citrate + ATP <=> acetyl-CoA(4-) + oxaloacetate + ADP + phosphate | intracellular | 2.3.3.8, 4.1.3.6 | Mmwyl1_2805 | -
acetyl-CoA:enzyme N6-(dihydrolipoyl)lysine S-acetyltransferase | dihydrolipoylprotein + acetyl-CoA(4-) <=> CoA + [Dihydrolipoyllysine-residue acetyltransferase] S-acetyldihydrolipoyllysine | intracellular | 2.3.1.12 | Mmwyl1_2306 or Mmwyl1_0058 or Mmwyl1_2307 or Mmwyl1_2798 | -
pyruvate:ferredoxin 2-oxidoreductase (CoA-acetylating) | H(+) + CO(2) + reduced ferredoxin + acetyl-CoA(4-) <=> CoA + oxidized ferredoxin + pyruvate | intracellular | 1.2.7.-, 1.2.7.1 | Mmwyl1_0058 or Mmwyl1_2306 or Mmwyl1_2307 or Mmwyl1_2798 | -
2-oxoglutarate:ferredoxin oxidoreductase (decarboxylating) | 2 H(+) + CO(2) + 2 reduced ferredoxin + succinyl-CoA(5-) <=> CoA + 2 oxidized ferredoxin + 2-oxoglutarate | intracellular | 1.2.7.3 | Mmwyl1_0058 or Mmwyl1_2798 or Mmwyl1_2799 or Mmwyl1_2800 or Mmwyl1_3122 | -
Isocitrate:NAD+ oxidoreductase (decarboxylating) | NAD(+) + isocitrate(3-) <=> NADH(2-) + CO(2) + 2-oxoglutarate | intracellular | 1.1.1.286, 1.1.1.41 | Mmwyl1_3267 | -
GTP:oxaloacetate carboxy-lyase (adding GTP;phosphoenolpyruvate-forming) | H(+) + oxaloacetate + GTP <=> CO(2) + GDP(2-) + phosphoenolpyruvate | intracellular | 4.1.1.32 | Mmwyl1_1255 or Mmwyl1_3504 | -
ITP:oxaloacetate carboxy-lyase (adding ITP; phosphoenolpyruvate-forming) | H(+) + CO(2) + phosphoenolpyruvate + IDP <=> ITP(3-) + oxaloacetate | intracellular | 4.1.1.32, 4.1.1.49 | Mmwyl1_1255 or Mmwyl1_3504 | -
Succinate:CoA ligase (IDP-forming) | H(+) + phosphate + IDP + succinyl-CoA(5-) <=> CoA + succinate(2-) + ITP(3-) | intracellular | 6.2.1.4 | Mmwyl1_2796 or Mmwyl1_2797 | -
Succinate:CoA ligase (ADP-forming) | ADP + phosphate + succinyl-CoA(5-) <=> CoA + succinate(2-) + ATP | intracellular | 6.2.1.4, 6.2.1.5 | Mmwyl1_2796 or Mmwyl1_2797 | -
Succinate:CoA ligase (GDP-forming) | H(+) + CoA + succinate(2-) + GTP <=> GDP(2-) + phosphate + succinyl-CoA(5-) | intracellular | 6.2.1.4 | Mmwyl1_2796 or Mmwyl1_2797 | -
succinyl-CoA:enzyme N6-(dihydrolipoyl)lysine S-succinyltransferase | dihydrolipoylprotein + succinyl-CoA(5-) <=> CoA + [Dihydrolipoyllysine-residue succinyltransferase] S-succinyldihydrolipoyllysine | intracellular | 2.3.1.61 | Mmwyl1_2799 or Mmwyl1_3122 or Mmwyl1_0058 or Mmwyl1_2798 or Mmwyl1_2800 | -
Succinate:ubiquinone oxidoreductase | succinate(2-) + Ubiquinone <=> Ubiquinol + fumarate(2-) | intracellular | 1.3.5.1 | Mmwyl1_2801 or Mmwyl1_2802 or Mmwyl1_2803 or Mmwyl1_2804 | -
(S)-malate hydro-lyase (fumarate-forming) | H2O + fumarate(2-) <=> (S)-malate | intracellular | 4.2.1.2 | Mmwyl1_2334 or Mmwyl1_3686 or MetaCyc_GHKD_3768_MONOMER | -
(S)-malate:NAD+ oxidoreductase | H(+) + NADH(2-) + oxaloacetate <=> NAD(+) + (S)-malate | intracellular | 1.1.1.299, 1.1.1.37, 1.1.1.38 | MetaCyc_GHKD_4248_MONOMER | -
enzyme N6-(dihydrolipoyl)lysine:NAD+ oxidoreductase | H(+) + NADH(2-) + Enzyme N6-(lipoyl)lysine <=> dihydrolipoylprotein + NAD(+) | intracellular | 1.8.1.4 | Mmwyl1_0058 or Mmwyl1_2798 or Mmwyl1_2799 or Mmwyl1_2800 or Mmwyl1_3122 or Mmwyl1_3123 or Mmwyl1_2306 or Mmwyl1_2307 | -
Pyruvate:carbon-dioxide ligase (ADP-forming) | pyruvate + ATP + bicarbonate <=> H(+) + oxaloacetate + ADP + phosphate | intracellular | 6.4.1.1 | Mmwyl1_3925 or Mmwyl1_3926 or Mmwyl1_3622 or Mmwyl1_3623 or Mmwyl1_3624 or MetaCyc_GHKD_4016_MONOMER or MetaCyc_GHKD_4017_MONOMER | -
Isocitrate:NADP+ oxidoreductase | H(+) + oxalatosuccinate(3-) + NADPH <=> NADP(+) + isocitrate(3-) | intracellular | 1.1.1.42 | Mmwyl1_3267 | -
isocitrate hydro-lyase (cis-aconitate-forming) | H2O + cis-aconitate(3-) <=> isocitrate(3-) | intracellular | 4.2.1.3 | Mmwyl1_1881 or Mmwyl1_2097 | -

Subsystem: Citrate cycle (TCA cycle)